# Cellular respiration > oxidative phosphorylation > cytochrome c reductase complex > peptidase component MPP heterodimer > subunit beta

Organism: Spirodela polyrhiza
Source: MapMan bin assignment (MapMan store resource 545)

Genes assigned to this bin (2):
- spipo9g0017700
- spipo0g0043100

Identifier: 2.4.3.3.2
Parent bin: Cellular respiration > oxidative phosphorylation > cytochrome c reductase complex > peptidase component MPP heterodimer
